Photobacterium_phosphoreum_MAG_03_testmultiplegenomes (TheMEMOLab/SalmonMicrobialGenomeAtlas_SMGA): Biotin metabolism
Organism: Photobacterium phosphoreum
7 reactions and 9 genes.
The model file names no subsystems; reactions are grouped by the subsystem or pathway that their identifiers have in BiGG, VMH, KEGG or MetaCyc, so a group may be only a fragment of its pathway.

reaction | equation | compartment | EC | gene rule | PMID
R_rxn02297: 6 Carboxyhexanoyl CoA L alanine C carboxyhexanoyltransferase decarboxylating | H+ + L-Alanine + Pimeloyl-CoA → CO2 + Coenzyme A + 8-Amino-7-oxononanoate | cytosol | 2.3.1.47 | Photobacterium_phosphoreum_MAG_03__testmultiplegenomes.RAST.CDS.3675 | -
R_rxn02312: S Adenosyl L methionine 8 amino 7 oxononanoate aminotransferase | S-Adenosyl-L-methionine + 8-Amino-7-oxononanoate ⇌ S-Adenosyl-4-methylthio-2-oxobutanoate + 7,8-Diaminononanoate | cytosol | 2.6.1.62 | Photobacterium_phosphoreum_MAG_03__testmultiplegenomes.RAST.CDS.3673 | -
R_rxn02277: 7 8 Diaminononanoate carbon dioxide cyclo ligase | ATP + CO2 + 7,8-Diaminononanoate → 3 H+ + ADP + Phosphate + Dethiobiotin | cytosol | 6.3.3.3 | Photobacterium_phosphoreum_MAG_03__testmultiplegenomes.RAST.CDS.3677 | -
R_rxn08179: Biotin sulfoxide reductase | H+ + Nicotinamide adenine dinucleotide phosphate - reduced + D-biotin d-sulfoxide → H2O + Nicotinamide adenine dinucleotide phosphate + Biotin | cytosol | - | Photobacterium_phosphoreum_MAG_03__testmultiplegenomes.RAST.CDS.997 or Photobacterium_phosphoreum_MAG_03__testmultiplegenomes.RAST.CDS.333 or Photobacterium_phosphoreum_MAG_03__testmultiplegenomes.RAST.CDS.2038 | -
R_rxn00792: biotin CoA ligase AMP forming | ATP + Biotin → Diphosphate + Biotinyl 5 AMP | cytosol | 6.2.1.11, 6.3.4.10, 6.3.4.11 | Photobacterium_phosphoreum_MAG_03__testmultiplegenomes.RAST.CDS.966 or Photobacterium_phosphoreum_MAG_03__testmultiplegenomes.RAST.CDS.697 | -
R_rxn06864: Biotinyl 5 AMP apo carboxylase ligase AMP forming | Biotinyl 5 AMP + Apocarboxylase (Lys residue) ⇌ H+ + AMP + Holocarboxylase (biotin covalent bound to Lys residue of apoC) | cytosol | 6.3.4.10, 6.3.4.11, 6.3.4.15 | Photobacterium_phosphoreum_MAG_03__testmultiplegenomes.RAST.CDS.966 or Photobacterium_phosphoreum_MAG_03__testmultiplegenomes.RAST.CDS.697 | -
R_rxn16573: pimelyl acyl carrier protein methyl ester hydrolase | H2O + O-[S-(6-methoxycarbonylhexanoyl)pantetheine-4'-phosphoryl]-L-serine(1-) residue ⇌ Methanol + 7-Hydroxy-7-oxoheptanoyl-[acyl-carrier protein] | cytosol | 3.1.1.85 | Photobacterium_phosphoreum_MAG_03__testmultiplegenomes.RAST.CDS.4906 | -

Genes: Photobacterium_phosphoreum_MAG_03__testmultiplegenomes.RAST.CDS.966, Photobacterium_phosphoreum_MAG_03__testmultiplegenomes.RAST.CDS.697, Photobacterium_phosphoreum_MAG_03__testmultiplegenomes.RAST.CDS.3677, Photobacterium_phosphoreum_MAG_03__testmultiplegenomes.RAST.CDS.3675, Photobacterium_phosphoreum_MAG_03__testmultiplegenomes.RAST.CDS.3673, Photobacterium_phosphoreum_MAG_03__testmultiplegenomes.RAST.CDS.997, Photobacterium_phosphoreum_MAG_03__testmultiplegenomes.RAST.CDS.333, Photobacterium_phosphoreum_MAG_03__testmultiplegenomes.RAST.CDS.2038, Photobacterium_phosphoreum_MAG_03__testmultiplegenomes.RAST.CDS.4906